A KEGG organism pathway
Organism: Mytilus californianus (California mussel) (Eukaryotes > Animals > other Protostomes > Mollusks)
Genes are placed on KEGG's reference pathway by orthology. The organism may not use every step.

Interactions and regulation (reference wiring, genes placed by orthology):
127705813 [SEC13]/127709165 [SEC31] binds 127698456 [SEC23]/127708650 [SEC24]/127709462 [SEC24] and 127708591 [SAR1]/127725809 [SAR1]/127725810 [SAR1].
127737342 [ERO1LB] activates 127708687 [PDIA1] group (127708687 [PDIA1], 127730996 [PDIA4], 127723521 [PDIA6], 127713012 [ERP29], 127722986 [TXNDC5]).
127707744 [BCAP31] binds the complex of 127701339 [SSR1]/127735585 [SSR2]/127736402 [SSR3] + 127710514 [SEC61A]/127717670 [SEC61B].
127726510 [SVIP] inhibits 127739341 [UBXN1_4]/127731199 [UBXN6]/127705951 [NSFL1C] and 127709376 [NPLOC4].
127726510 [SVIP] binds 127735817 [VCP].
127739341 [UBXN1_4]/127731199 [UBXN6]/127705951 [NSFL1C] binds 127735817 [VCP].
127709376 [NPLOC4] binds 127735817 [VCP].
127710270 [ERN1] activates 127711788 [XBP1].
127724177 [MAP3K5] activates 127730232 [MAP2K7].
127730232 [MAP2K7] activates 127707980 [JNK].

Genes:
127710514: protein transport protein Sec61 subunit alpha [K10956]
127717670: protein transport protein Sec61 subunit beta-like [K09481]
127720386: translocation protein SEC62-like [K12275]
127725576: translocation protein SEC63 homolog isoform X1 [K09540]
127726919: dolichyl-diphosphooligosaccharide--protein glycosyltransferase subunit 1-like [K12666]
127719871: dolichyl-diphosphooligosaccharide--protein glycosyltransferase 48 kDa subunit-like [K12670]
127703792: dolichyl-diphosphooligosaccharide--protein glycosyltransferase subunit STT3B-like [K07151; EC 2.4.99.18]
127734148: dolichyl-diphosphooligosaccharide--protein glycosyltransferase subunit STT3A [K07151; EC 2.4.99.18]
127714923: tumor suppressor candidate 3-like [K19478]
127729830: oligosaccharyltransferase complex subunit ostc-B-like [K26501]
127734253: keratinocyte-associated protein 2-like [K28202]
127735561: mannosyl-oligosaccharide glucosidase-like [K01228; EC 3.2.1.106]
127735407: nucleotide exchange factor SIL1-like [K14001]
127701549: hypoxia up-regulated protein 1-like isoform X1 [K09486]
127714234: endoplasmic reticulum chaperone BiP-like [K09490; EC 5.6.1.10]
127716335: endoplasmic reticulum chaperone BiP-like isoform X1 [K09490; EC 5.6.1.10]
127730768: endoplasmic reticulum chaperone BiP-like [K09490; EC 5.6.1.10]
127718424: dnaJ homolog shv-like [K09517]
127730476: uncharacterized protein F54F2.9-like [K09521]
127698476: dnaJ homolog subfamily C member 3-like [K09523]
127718227: dnaJ homolog subfamily C member 10-like [K09530; EC 1.8.4.-]
127738661: neutral alpha-glucosidase AB-like isoform X1 [K05546; EC 3.2.1.207]
127732736: glucosidase 2 subunit beta-like isoform X1 [K08288]
127716408: calnexin-like isoform X1 [K08054]
127735956: protein disulfide-isomerase A3-like [K08056; EC 5.3.4.1]
127728032: calreticulin-like [K08057]
127736469: mannosyl-oligosaccharide 1,2-alpha-mannosidase IA-like [K01230; EC 3.2.1.113]
127730826: endoplasmic reticulum mannosyl-oligosaccharide 1,2-alpha-mannosidase-like [K23741; EC 3.2.1.209]
127734716: vesicular integral-membrane protein VIP36-like [K10082]
127721607: protein ERGIC-53-like [K10080]
127708591: GTP-binding protein SAR1b-like [K07953; EC 3.6.5.-]
127725809: GTP-binding protein SAR1-like [K07953; EC 3.6.5.-]
127725810: GTP-binding protein SAR1-like [K07953; EC 3.6.5.-]
127705813: protein SEC13 homolog [K14004]
127709165: protein transport protein Sec31A-like isoform X1 [K14005]
127698456: protein transport protein Sec23A-like isoform X1 [K14006]
127708650: protein transport protein Sec24A-like isoform X1 [K14007]
127709462: protein transport protein Sec24C-like [K14007]
127738391: UDP-glucose:glycoprotein glucosyltransferase 1-like [K11718; EC 2.4.1.-]
127721230: ER degradation-enhancing alpha-mannosidase-like protein 1 isoform X1 [K10084]
127706427: ER degradation-enhancing alpha-mannosidase-like protein 2 [K10085]
127729369: ER degradation-enhancing alpha-mannosidase-like protein 3 [K10086]
127708687: protein disulfide-isomerase-like [K09580; EC 5.3.4.1]
127730996: protein disulfide-isomerase A4-like [K09582; EC 5.3.4.1]
127723521: protein disulfide-isomerase A6 homolog [K09584; EC 5.3.4.1]
127713012: endoplasmic reticulum resident protein 29-like [K09586]
127722986: thioredoxin domain-containing protein 5-like [K13984; EC 5.3.4.1]
127737342: ERO1-like protein alpha isoform X1 [K10976; EC 1.8.4.-]
127698958: endoplasmic reticulum lectin 1-like [K14008]
127701339: translocon-associated protein subunit alpha-like [K13249]
127735585: translocon-associated protein subunit beta-like [K13250]
127736402: translocon-associated protein subunit gamma-like [K13251]
127707744: B-cell receptor-associated protein 31-like isoform X1 [K14009]
127703193: derlin-1-like [K11519]
127711385: derlin-2-like [K13989]
127739341: UBX domain-containing protein 1-A-like isoform X1 [K24348]
127731199: UBX domain-containing protein 6-like [K14011]
127705951: NSFL1 cofactor p47-like [K14012]
127726510: small VCP/p97-interacting protein-like [K14014]
127735817: transitional endoplasmic reticulum ATPase isoform X1 [K13525]
127709376: nuclear protein localization protein 4 homolog [K14015]
127714539: heat shock protein 70 B2-like [K03283]
127715166: heat shock protein 70 B2-like [K03283]
127715339: heat shock protein 70 B2-like [K03283]
127715343: heat shock protein 70 B2-like [K03283]
127716540: heat shock protein 70 B2-like [K03283]
127727982: heat shock protein 70 B2-like [K03283]
127729205: heat shock cognate 71 kDa protein [K03283]
127721271: dnaJ homolog subfamily A member 1-like [K09502]
127701166: dnaJ homolog subfamily A member 2-like [K09503]
127707669: dnaJ homolog subfamily B member 12-like isoform X1 [K09518]
127704193: dnaJ homolog subfamily C member 5-like isoform X1 [K09525]
127739317: heat shock protein HSP 90-alpha-like [K04079]
127704296: hsp70-binding protein 1-like [K09562]
127733439: ubiquitin thioesterase OTU1-like [K13719; EC 3.1.2.-]
127727038: phospholipase A-2-activating protein-like [K14018]
127709888: UV excision repair protein RAD23 homolog B-like isoform X1 [K10839]
127734705: ubiquilin-1-like isoform X1 [K04523]
127734703: peptide-N(4)-(N-acetyl-beta- glucosaminyl)asparagine amidase-like isoform X1 [K01456; EC 3.5.1.52]
127732678: ataxin-3-like [K11863; EC 3.4.22.-]
127719322: ubiquitin conjugation factor E4 B-like isoform X1 [K10597; EC 2.3.2.27]
127731739: eukaryotic translation initiation factor 2 subunit 1-like [K03237]
127702398: membrane-bound transcription factor site-1 protease-like [K08653; EC 3.4.21.112]
127724687: membrane-bound transcription factor site-2 protease-like [K07765; EC 3.4.24.85]
127711788: X-box-binding protein 1-like [K09027]
127710270: serine/threonine-protein kinase/endoribonuclease IRE1-like [K08852; EC 2.7.11.1, 3.1.26.-]
127724177: mitogen-activated protein kinase kinase kinase 15-like isoform X1 [K04426; EC 2.7.11.25]
127730232: dual specificity mitogen-activated protein kinase kinase 7-like [K04431; EC 2.7.12.2]
127707980: stress-activated protein kinase JNK-like isoform X1 [K04440; EC 2.7.11.24]
127702899: E3 ubiquitin-protein ligase MARCHF6-like [K10661; EC 2.3.2.27]
127725447: ubiquitin-conjugating enzyme E2 J1-like [K10578; EC 2.3.2.23]
127720290: ubiquitin-conjugating enzyme E2 J2-like [K04554; EC 2.3.2.23]
127713063: ubiquitin-conjugating enzyme E2 G1-like [K10575; EC 2.3.2.23]
127717594: ubiquitin-conjugating enzyme E2 G2 [K04555; EC 2.3.2.23]
127698946: E3 ubiquitin-protein ligase synoviolin B-like [K10601; EC 2.3.2.27]
127712613: E3 ubiquitin-protein ligase RNF185-like [K10666; EC 2.3.2.27]
127701637: selenoprotein S-like [K14025]
127738295: protein sel-1 homolog 1-like isoform X1 [K14026]
127701485: E3 ubiquitin-protein ligase AMFR-like [K10636; EC 2.3.2.36]
127708821: E3 ubiquitin-protein ligase CHIP-like [K09561; EC 2.3.2.27]
127708741: ubiquitin-conjugating enzyme E2-17 kDa-like isoform X1 [K06689; EC 2.3.2.23]
127709194: ubiquitin-conjugating enzyme E2-17 kDa-like isoform X1 [K06689; EC 2.3.2.23]
127709258: ubiquitin-conjugating enzyme E2-17 kDa isoform X1 [K06689; EC 2.3.2.23]
127712029: ubiquitin-conjugating enzyme E2 D2B-like [K06689; EC 2.3.2.23]
127712030: uncharacterized protein LOC127712030 isoform X1 [K06689; EC 2.3.2.23]
127712031: uncharacterized protein LOC127712031 isoform X1 [K06689; EC 2.3.2.23]
127712032: ubiquitin-conjugating enzyme E2-17 kDa-like isoform X1 [K06689; EC 2.3.2.23]
127712033: ubiquitin-conjugating enzyme E2-17 kDa-like [K06689; EC 2.3.2.23]
127712034: uncharacterized protein LOC127712034 [K06689; EC 2.3.2.23]
127712530: ubiquitin-conjugating enzyme E2-17 kDa-like isoform X1 [K06689; EC 2.3.2.23]
127712900: putative ubiquitin-conjugating enzyme E2 D2-like protein [K06689; EC 2.3.2.23]
127724703: E3 ubiquitin-protein ligase parkin-like [K04556; EC 2.3.2.31]
127714159: E3 ubiquitin-protein ligase RBX1 [K03868; EC 2.3.2.32]
127727852: cullin-1-like [K03347]
127704158: S-phase kinase-associated protein 1-like isoform X1 [K03094]
127704160: S-phase kinase-associated protein 1 [K03094]

Name of this pathway: Protein processing in endoplasmic reticulum - Mytilus californianus (California mussel)
KEGG pathway mcaf04141
Class: Genetic Information Processing > Folding, sorting and degradation

The endoplasmic reticulum (ER) is a subcellular organelle where proteins are folded with the help of lumenal chaperones. Newly synthesized peptides enter the ER via the sec61 pore and are glycosylated. Correctly folded proteins are packaged into transport vesicles that shuttle them to the Golgi complex. Misfolded proteins are retained within the ER lumen in complex with molecular chaperones. Proteins that are terminally misfolded bind to BiP and are directed toward degradation through the proteasome in a process called ER-associated degradation (ERAD). Accumulation of misfolded proteins in the ER causes ER stress and activates a signaling pathway called the unfolded protein response (UPR). In certain severe situations, however, the protective mechanisms activated by the UPR are not sufficient to restore normal ER function and cells die by apoptosis.
